Organism: Solanum tuberosum
Source: PotatoCyc_SGN Gramene table (computationally predicted pathway/genome database)

Steps:
1. phosphate + maltose => β-D-glucopyranose 1-phosphate + D-glucopyranose (EC 2.4.1.8)
   no enzyme is linked to this step in the database
2. β-D-glucopyranose 1-phosphate <=> β-D-glucose 6-phosphate (EC 5.4.2.6)
   enzyme: BETA-PHOSPHOGLUCOMUTASE, encoded by SGNU282404

Genes (1): SGNU282404

This is the pathway maltose degradation

Identifier: MALTOSECAT-PWY
Synonyms: maltose catabolism
Pathway class: Sugar Degradation
Evidence in the reference record: experimental
